Organism: Beta vulgaris subsp. vulgaris
Source: MapMan bin assignment (MapMan store resource 534)

Genes assigned to this bin (4):
bv6_136260_wrxd, bv3_051170_zqfa, bv1_002520_txed, bv7_167560_ymgq

MapMan bin: Cell wall organisation > cutin and suberin > cuticular lipid formation > alkane-forming pathway > CER1-CER3 alkane-forming complex > electron supply module > electron shuttle hemoprotein (Cyt-b5)
Identifier: 21.9.1.7.1.3.2
Parent bin: Cell wall organisation > cutin and suberin > cuticular lipid formation > alkane-forming pathway > CER1-CER3 alkane-forming complex > electron supply module
